One subsystem of AGORA2 Lactobacillus gasseri ERR1203930, a genome-scale metabolic model of Lactobacillus gasseri ERR1203930, version 2.01: 4 reactions and 2 genes.
Reactions are grouped by the subsystem they have in other AGORA2 strains.

1. Alanyl Aminopeptidase (Cys-Gly), EC 3.4.11.1, 3.4.11.2, 3.4.11.23, 3.4.13.-, 3.4.13.18
   L-cysteinylglycine + H2O -> L-cysteine + Glycine  (cytoplasm)
   Genes: ERR1203930.contigs.RAST.CDS.1543 or ERR1203930.contigs.RAST.CDS.1647

2. Gamma-Glutamylcysteine Synthetase, EC 6.3.2.2
   ATP + L-cysteine + L-glutamate -> ADP + gamma-L-Glutamyl-L-cysteine + H+ + phosphate  (cytoplasm)

3. Glutathione Synthetase, EC 6.3.2.3
   ATP + gamma-L-Glutamyl-L-cysteine + Glycine -> ADP + Reduced glutathione + H+ + phosphate  (cytoplasm)

4. Gamma-glutamyltransferase, EC 2.3.2.2
   L-cysteinylglycine + L-glutamate -> Reduced glutathione + H2O  (cytoplasm)

Subsystem: Glutathione metabolism